Urea cycle in Gemella haemolysans M341
Subsystem of AGORA2 Gemella haemolysans M341, a genome-scale metabolic model of Gemella haemolysans M341, version 2.01. It holds 3 reactions and 5 genes.
Reactions are grouped by the subsystem they have in other AGORA2 strains.

1. L-Glutamate 5-Semialdehyde Dehydratase (Spontaneous) (G5SADs)
   L-Glutamate 5-semialdehyde → 1-Pyrroline-5-carboxylate + H2O + H+  (cytoplasm)

2. Glycine Amidinotransferase, Cytosolic (GLYAMDTRc), EC 2.1.4.1
   L-arginine + Glycine ⇌ guanidinoacetic acid + Ornithine  (cytoplasm)
   Genes: HMPREF0428_RS08915 or WP_003147945.1 or HMPREF0428_RS03120

3. Ornithine Decarboxylase (ORNDC), EC 4.1.1.17
   H+ + Ornithine → CO2 + Putrescine  (cytoplasm)
   Genes: HMPREF0428_RS05980 or WP_003147312.1